HNRNPH3
Organism: Homo sapiens

Predicted complexes listed under this subunit:
- HNRNPH3, HNRNPA1L2 [hu.MAP]
- HNRNPH3, HNRNPUL2, ZFR [hu.MAP3]
- KRIT1, HMBS, HNRNPH3, ECI1 [hu.MAP]
- TAX1BP3, HNRNPH3, CTBP2, CMC1, LRRC47, EPS8L2 [hu.MAP2]
- DUSP11, HNRNPH3, MATR3, ELAVL1, HNRNPUL2, ZFR [hu.MAP3]